Organism: Haploplasma axanthum NCTC10138, genome GCF_900660745.1 (Mycoplasmota); 1 of 10 orthologous groups of one pathway present.

- MetK, S-adenosylmethionine synthetase (COG0192; EC 2.5.1.6): EXC62_RS04320 (WP_026390165.1, 380 aa), EXC62_RS06595 (WP_035375498.1, 382 aa)
Not found in this genome: ThrA (COG0460), MetA (COG1897), MetC (COG0626), MET2 (COG2021), MET17 (COG2873), MetE (COG0620), MetH1 (COG0646), MetH2 (COG1410), MetK2 (COG1812)

Pathway or system: Methionine biosynthesis.
